Organism: Manihot esculenta
Source: MapMan bin assignment (MapMan store resource 540)

HDA9-PWR deacetylation complex (5):
- LOC110619181 (uncharacterized LOC110619181)
- LOC110629281 (WD40 repeat-containing protein HOS15)
- LOC110628069 (WD40 repeat-containing protein HOS15)
- LOC110613414 (histone deacetylase 9)
- LOC110624751 (uncharacterized LOC110624751)

SNL-HDA19 complex (12):
LOC110615939 manes.02g021500 LOC110611852 LOC110627537 manes.s022900 LOC110605819 LOC110618573 LOC110614904 LOC110609258 LOC110614745 LOC110629456 LOC110599692

HHP1-HDA6 deacetylation complex (8):
- LOC110599692 (histone deacetylase 6)
- LOC110602270 (uncharacterized LOC110602270)
- LOC110602536 (methyl-CpG-binding domain-containing protein 2)
- LOC110612228 (uncharacterized LOC110612228)
- LOC110614824 (uncharacterized LOC110614824)
- LOC110615206 (methyl-CpG-binding domain-containing protein 4)
- LOC110621151 (uncharacterized LOC110621151)
- LOC110621986 (uncharacterized LOC110621986)

Subgroup 4 (4):
LOC110599692 LOC110611852 LOC110612114 LOC110613414

MapMan bin: Chromatin organisation > post-translational histone modification > histone acetylation > HD1-type histone deacetylase family > class-I histone deacetylase activities
Identifier: 12.3.2.3.1
Parent bin: Chromatin organisation > post-translational histone modification > histone acetylation > HD1-type histone deacetylase family
Child terms with annotated genes: Chromatin organisation > post-translational histone modification > histone acetylation > HD1-type histone deacetylase family > class-I histone deacetylase activities > HDA9-PWR deacetylation complex (5); Chromatin organisation > post-translational histone modification > histone acetylation > HD1-type histone deacetylase family > class-I histone deacetylase activities > SNL-HDA19 histone deacetylase complex (12); Chromatin organisation > post-translational histone modification > histone acetylation > HD1-type histone deacetylase family > class-I histone deacetylase activities > HHP1-HDA6 histone deacetylation complex (8); Chromatin organisation > post-translational histone modification > histone acetylation > HD1-type histone deacetylase family > class-I histone deacetylase activities > histone deacetylase (HDA8) (4)
